# C5-Branched dibasic acid metabolism - Aspergillus flavus
KEGG pathway afv00660
Organism: Aspergillus flavus (Eukaryotes > Fungi > Ascomycetes > Eurotiomycetes)
Projected from a reference pathway through KEGG orthologs, so not all of it need apply to this organism.
Class: Metabolism > Carbohydrate metabolism

Reactions:
- D-erythro-3-Methylmalate <=> 2-Oxobutanoate. 2-Oxobutanoate + CO2 + NADH + H+ <=> D-erythro-3-Methylmalate + NAD+ (R00994, EC 1.1.1.85). Catalysed by 3-isopropylmalate dehydrogenase: AFLA_003954, AFLA_013201.
- Pyruvate => (S)-2-Acetolactate. (S)-2-Acetolactate + CO2 <=> 2 Pyruvate (R00226, EC 2.2.1.6). Catalysed by acetolactate synthase I/II/III large subunit: AFLA_001120, AFLA_004860, AFLA_011419; acetolactate synthase I/III small subunit: AFLA_007206.
- cis-Aconitate => Itaconate. cis-Aconitate <=> Itaconate + CO2 (R02243, EC 4.1.1.6). Catalysed by aconitate decarboxylase: AFLA_013708.
- (3S)-Citramalyl-CoA <=> Pyruvate. (3S)-Citramalyl-CoA <=> Acetyl-CoA + Pyruvate (R00237, EC 4.1.3.25). Catalysed by (S)-citramalyl-CoA lyase: AFLA_011074.
- L-threo-3-Methylaspartate => Mesaconate. L-threo-3-Methylaspartate <=> Mesaconate + Ammonia (R03696, EC 4.3.1.2). Catalysed by methylaspartate ammonia-lyase: AFLA_014211.
